# Coenzyme metabolism > chlorophyll metabolism > chlorophyll catabolism > chlorophyllase (CLH)

Organism: Phyllostachys edulis
Source: MapMan bin assignment (PLAZA 5.0)

Genes assigned to this bin (3):
- PH02Gene23026
- PH02Gene23339
- PH02Gene23340

Identifier: 7.13.2.1
Parent bin: Coenzyme metabolism > chlorophyll metabolism > chlorophyll catabolism
